Organism: Solanum tuberosum
Source: MapMan bin assignment (PLAZA 5.0)

Genes assigned to this bin (3):
- LOC102600201 (protein NETWORKED 1A-like)
- LOC102584464 (protein NETWORKED 1A-like)
- LOC102596901 (protein NETWORKED 1D-like)

MapMan bin: Cytoskeleton organisation > microfilament network > actin-membrane compartment interaction > NET-type actin-membrane nexus protein families > actin-binding protein (NET1)
Identifier: 20.2.5.1.1
Parent bin: Cytoskeleton organisation > microfilament network > actin-membrane compartment interaction > NET-type actin-membrane nexus protein families
